PHAs Metabolism in Novosphingobium acidiphilum DSM 19966
Subsystem of EMBL GEMs Novosphingobium acidiphilum DSM 19966, a genome-scale metabolic model of Novosphingobium acidiphilum DSM 19966. It holds 24 reactions and 3 genes.
The model file names no subsystems; reactions are grouped by the subsystem or pathway that their identifiers have in BiGG, VMH, KEGG or MetaCyc, so a group may be only a fragment of its pathway.

1. 3 Hydroxyacyl ACPCoA Transacylase
   (R)-3-Hydroxydecanoyl-[acyl-carrier protein] + CoA <-> Acyl carrier protein + (R)-Hydroxydecanoyl-CoA  (cytosol)

2. 3 Hydroxyacyl ACPCoA Transacylase
   (R)-3-Hydroxydodecanoyl-[acyl-carrier protein] + CoA <-> Acyl carrier protein + (R)-3-Hydroxydodecanoyl-CoA  (cytosol)

3. 3 Hydroxyacyl ACPCoA Transacylase
   (R)-3-Hydroxytetradecanoyl-[acyl-carrier protein] + CoA <-> Acyl carrier protein + (R)-3-hydroxytetradecanoyl-coa  (cytosol)

4. 3 Hydroxyacyl ACPCoA Transacylase
   (R)-3-Hydroxyhexanoyl-[acyl-carrier protein] + CoA <-> Acyl carrier protein + (R)-Hydroxyhexanoyl-CoA  (cytosol)

5. 3 Hydroxyacyl ACPCoA Transacylase
   (R)-3-Hydroxyoctanoyl-[acyl-carrier protein] + CoA <-> Acyl carrier protein + (R)-Hydroxyoctanoyl-CoA  (cytosol)

6. PHAPC80
   (R)-Hydroxyoctanoyl-CoA + Medium-chain length Polyhydroxyalkanoate growing. -> CoA + C8:0-Medium-chain length Polyhydroxyalkanoate.  (cytosol)
   Genes: WP_028640655.1

7. DPHAPC80
   CoA + C8:0-Medium-chain length Polyhydroxyalkanoate. -> (R)-Hydroxyoctanoyl-CoA + Medium-chain length Polyhydroxyalkanoate growing.  (cytosol)
   Genes: WP_028641949.1

8. 3R  3 Hydroxyacyl CoANADP oxidoreductase, EC 1.1.1.36
   3-Oxooctanoyl-CoA + H+ + NADPH <-> NADP+ + (R)-Hydroxyoctanoyl-CoA  (cytosol)
   Genes: WP_028641944.1

9. PHAPC100
   (R)-Hydroxydecanoyl-CoA + Medium-chain length Polyhydroxyalkanoate growing. -> CoA + C10:0-Medium-chain length Polyhydroxyalkanoate.  (cytosol)
   Genes: WP_028640655.1

10. DPHAPC100
   CoA + C10:0-Medium-chain length Polyhydroxyalkanoate. -> (R)-Hydroxydecanoyl-CoA + Medium-chain length Polyhydroxyalkanoate growing.  (cytosol)
   Genes: WP_028641949.1

11. 3R  3 Hydroxyacyl CoANADP oxidoreductase, EC 1.1.1.36
   3-Oxodecanoyl-CoA + H+ + NADPH <-> NADP+ + (R)-Hydroxydecanoyl-CoA  (cytosol)
   Genes: WP_028641944.1

12. PHAPC120
   (R)-3-Hydroxydodecanoyl-CoA + Medium-chain length Polyhydroxyalkanoate growing. -> CoA + C12:0-Medium-chain length Polyhydroxyalkanoate.  (cytosol)
   Genes: WP_028640655.1

13. DPHAPC120
   CoA + C12:0-Medium-chain length Polyhydroxyalkanoate. -> (R)-3-Hydroxydodecanoyl-CoA + Medium-chain length Polyhydroxyalkanoate growing.  (cytosol)
   Genes: WP_028641949.1

14. R  Hydroxyacyl CoANADP oxidoreductase
   3-Oxododecanoyl-CoA + H+ + NADPH <-> NADP+ + (R)-3-Hydroxydodecanoyl-CoA  (cytosol)
   Genes: WP_028641944.1

15. PHAPC121
   (R)-Hydroxydodecanoyl-5-en-CoA + Medium-chain length Polyhydroxyalkanoate growing. -> CoA + C12:1-Medium-chain length Polyhydroxyalkanoate.  (cytosol)
   Genes: WP_028640655.1

16. DPHAPC121
   CoA + C12:1-Medium-chain length Polyhydroxyalkanoate. -> (R)-Hydroxydodecanoyl-5-en-CoA + Medium-chain length Polyhydroxyalkanoate growing.  (cytosol)
   Genes: WP_028641949.1

17. PHAPC140
   (R)-3-hydroxytetradecanoyl-coa + Medium-chain length Polyhydroxyalkanoate growing. -> CoA + C14:0-Medium-chain length Polyhydroxyalkanoate.  (cytosol)
   Genes: WP_028640655.1

18. DPHAPC140
   CoA + C14:0-Medium-chain length Polyhydroxyalkanoate. -> (R)-3-hydroxytetradecanoyl-coa + Medium-chain length Polyhydroxyalkanoate growing.  (cytosol)
   Genes: WP_028641949.1

19. 3R  3 Hydroxyacyl CoANADP oxidoreductase, EC 1.1.1.36
   3-Oxotetradecanoyl-CoA + H+ + NADPH <-> NADP+ + (R)-3-hydroxytetradecanoyl-coa  (cytosol)
   Genes: WP_028641944.1

20. PHAPC141
   (R)-3-hydroxy-cis-myristol-7-eoyl-CoA + Medium-chain length Polyhydroxyalkanoate growing. -> CoA + C14:1-Medium-chain length Polyhydroxyalkanoate.  (cytosol)
   Genes: WP_028640655.1

21. DPHAPC141
   CoA + C14:1-Medium-chain length Polyhydroxyalkanoate. -> (R)-3-hydroxy-cis-myristol-7-eoyl-CoA + Medium-chain length Polyhydroxyalkanoate growing.  (cytosol)
   Genes: WP_028641949.1

22. PHAPC60
   (R)-Hydroxyhexanoyl-CoA + Medium-chain length Polyhydroxyalkanoate growing. -> CoA + C6:0-Medium-chain length Polyhydroxyalkanoate  (cytosol)
   Genes: WP_028640655.1

23. DPHAPC60
   CoA + C6:0-Medium-chain length Polyhydroxyalkanoate -> (R)-Hydroxyhexanoyl-CoA + Medium-chain length Polyhydroxyalkanoate growing.  (cytosol)
   Genes: WP_028641949.1

24. 3R  3 Hydroxyacyl CoANADP oxidoreductase, EC 1.1.1.36
   3-Oxohexanoyl-CoA + H+ + NADPH <-> NADP+ + (R)-Hydroxyhexanoyl-CoA  (cytosol)
   Genes: WP_028641944.1